Hydrogen sulfide biosynthesis in Pseudomonas orientalis

Class: Sulfur metabolism. Proteins placed by automatic annotation (unreviewed entries).

Sub-pathway: sulfite from sulfate
Step 1 of 3: sulfate adenylyltransferase (EC 2.7.7.4). Genes: cysD (SAMN04490197_4568, A0A0R2ZRM7)
  sulfate + ATP + H(+) = adenosine 5'-phosphosulfate + diphosphate [RHEA:18133]
Step 1 of 3: sulfate adenylyltransferase (EC 2.7.7.4); adenylyl-sulfate kinase (EC 2.7.1.25). Genes: cysC (SAMN04490197_4569, A0A1H2HA93)
  sulfate + ATP + H(+) = adenosine 5'-phosphosulfate + diphosphate [RHEA:18133]
  adenosine 5'-phosphosulfate + ATP = 3'-phosphoadenylyl sulfate + ADP + H(+) [RHEA:24152]
